Pathway: Glutathione metabolism - Clostridium kluyveri DSM 555
KEGG pathway ckl00480
Organism: Clostridium kluyveri DSM 555 (Prokaryotes > Bacteria > Clostridia > Clostridium)
Projected from a reference pathway through KEGG orthologs, so not all of it need apply to this organism.
Class: Metabolism > Metabolism of other amino acids

Reactions
- 5-Oxoproline => L-Glutamate. ATP + 5-Oxoproline + 2 H2O <=> ADP + Orthophosphate + L-Glutamate (R00251, EC 3.5.2.9). Catalysed by 5-oxoprolinase (ATP-hydrolysing) subunit A: CKL_2790.
- Cys-Gly => Glycine + L-Cysteine. Cys-Gly + H2O <=> L-Cysteine + Glycine (R00899, EC 3.4.13.-). Catalysed by dipeptidase D: CKL_0692.
- R-S-Cysteinylglycine => S-Substituted L-cysteine + Glycine. R-S-Cysteinylglycine + H2O <=> S-Substituted L-cysteine + Glycine (R04951, EC 3.4.13.-). Catalysed by dipeptidase D: CKL_0692.
- NADP+ => NADPH. Isocitrate + NADP+ <=> 2-Oxoglutarate + CO2 + NADPH + H+ (R00267, EC 1.1.1.42). Catalysed by isocitrate dehydrogenase: idh (CKL_0546).
- Putrescine => Spermidine. S-Adenosylmethioninamine + Putrescine <=> 5'-Methylthioadenosine + Spermidine (R01920, EC 2.5.1.16). Catalysed by spermidine synthase: speE (CKL_3157).
- Cadaverine => Aminopropylcadaverine. S-Adenosylmethioninamine + Cadaverine <=> 5'-Methylthioadenosine + Aminopropylcadaverine (R08359, EC 2.5.1.16). Catalysed by spermidine synthase: speE.

Compounds on the reference map, across all species
NADPH; NADP+; Acetyl-CoA; L-Glutamate; Glycine; Glutathione; Ascorbate; L-Ornithine; L-Cysteine; Glutathione disulfide; Putrescine; L-Amino acid; Spermidine; gamma-L-Glutamyl-L-cysteine; Spermine; RX; Cys-Gly; Cadaverine; 5-Oxoproline; Trypanothione; R-S-Glutathione; Trypanothione disulfide; Bis-gamma-glutamylcystine; (5-L-Glutamyl)-L-amino acid; Dehydroascorbate; S-Substituted L-cysteine; S-Substituted N-acetyl-L-cysteine; R-S-Cysteinylglycine; Glutathionylspermidine; Glutathionylspermine; Bis(glutathionyl)spermine; Bis(glutathionyl)spermine disulfide; Aminopropylcadaverine; Glutathionylaminopropylcadaverine; Homotrypanothione; Homotrypanothione disulfide; Tryparedoxin; Tryparedoxin disulfide

Related pathways
- Arginine biosynthesis; Alanine, aspartate and glutamate metabolism; Cysteine and methionine metabolism; Taurine and hypotaurine metabolism; Cyanoamino acid metabolism
